# RNA processing > RNA 3'-end processing > mRNA polyadenylation > Cleavage Stimulatory Factor (CstF) complex > component CstF64/Rna15

Organism: Arabidopsis thaliana
Source: MapMan bin assignment (PLAZA 5.0)

Genes assigned to this bin (1):
- CSTF64 (cleavage stimulating factor 64)

Identifier: 16.3.1.3.2
Parent bin: RNA processing > RNA 3'-end processing > mRNA polyadenylation > Cleavage Stimulatory Factor (CstF) complex
